Purine nucleoside salvage in Tumebacillus flagellatus

Class: Purine metabolism. Proteins placed by automatic annotation (unreviewed entries).

Member: purine-nucleoside phosphorylase (EC 2.4.2.1). Genes: EL26_05975 (A0A074LTE0)
  a purine D-ribonucleoside + phosphate = a purine nucleobase + alpha-D-ribose 1-phosphate [RHEA:19805]
Member: purine-nucleoside phosphorylase (EC 2.4.2.1). Genes: EL26_15830 (A0A074M8U5)
  a purine 2'-deoxy-D-ribonucleoside + phosphate = a purine nucleobase + 2-deoxy-alpha-D-ribose 1-phosphate [RHEA:36431]
